Organism: Leptospira noumeaensis. Proteins placed by automatic annotation (unreviewed entries).

Member: lipid IVA 3-deoxy-D-manno-octulosonic acid transferase (EC 2.4.99.12). Genes: EHQ24_05475 (A0A4R9IFJ3)
  lipid IVA (E. coli) + CMP-3-deoxy-beta-D-manno-octulosonate = alpha-Kdo-(2->6)-lipid IVA (E. coli) + CMP + H(+) [RHEA:28066]

Pathway: LPS core biosynthesis (bacterial outer membrane biogenesis) in Leptospira noumeaensis.
